One subsystem of Pcarneum (Penicillium-GEMs), a genome-scale metabolic model of Penicillium carneum: 4 reactions and 4 genes.
The model file names no subsystems; reactions are grouped by the subsystem or pathway that their identifiers have in BiGG, VMH, KEGG or MetaCyc, so a group may be only a fragment of its pathway.

- ATP + oxaloacetate -> CO2 + ADP + phosphoenolpyruvate in the CCO-CYTOSOL. no name ENZRXN-18931, encoded by PcarLCP05634S0948-2g10361.
- (S)-malate + NAD+ -> NADH + pyruvate + CO2 in the CCO-CYTOSOL. no name ENZRXN-23983, encoded by PcarLCP05634S0060-5g01881.
- H2O + pyruvate + ATP -> AMP + 2 H+ + phosphoenolpyruvate + phosphate in the CCO-CYTOSOL. no name ENZRXN-12356, encoded by PcarLCP05634S0386-3g06746.
- (S)-malate + NADP+ -> pyruvate + CO2 + NADPH in the CCO-CYTOSOL. no name MALIC-NADP-ENZRXN, encoded by PcarLCP05634S0060-5g01881 or PcarLCP05634S0159-3g03871.

Subsystem: gluconeogenesis I